MapMan bin: Solute transport > carrier-mediated transport > BART superfamily
Species: Carica papaya
Database: MapMan bin assignment (PLAZA 5.0)
Identifier: 24.2.5
Parent bin: Solute transport > carrier-mediated transport
Child terms with annotated genes: Solute transport > carrier-mediated transport > BART superfamily > BASS family (6); Solute transport > carrier-mediated transport > BART superfamily > AEC family (11)

Solute transport > carrier-mediated transport > BART superfamily > BASS family (6):
- Cpa.g.sc183.10
- Cpa.g.sc113.50
- Cpa.g.sc682.5
- Cpa.g.sc29.61
- Cpa.g.sc1720.1
- Cpa.g.sc8.67

Solute transport > carrier-mediated transport > BART superfamily > AEC family (11):
Cpa.g.c24967.2 Cpa.g.c26337.3 Cpa.g.c35483 Cpa.g.c44255 Cpa.g.sc0.46 Cpa.g.sc115.56 Cpa.g.sc127.48 Cpa.g.sc14.40 Cpa.g.sc6.357 Cpa.g.sc65.140 Cpa.g.sc92.84
